A KEGG organism pathway
Organism: Actinomyces sp. Chiba101 (Prokaryotes > Bacteria > Actinomycetota > Actinomyces)
Genes are placed on KEGG's reference pathway by orthology. The organism may not use every step.

Genes
- CHIBA101_2143: transcription-repair coupling factor [K03723; EC 5.6.2.4]
- CHIBA101_1185: excinuclease ABC subunit
- CHIBA101_1176: excinuclease ABC,
- CHIBA101_1195: excinuclease ABC subunit

This pathway is Nucleotide excision repair - Actinomyces sp. Chiba101.
KEGG pathway actc03420
Class: Genetic Information Processing > Replication and repair

Nucleotide excision repair (NER) is a mechanism to recognize and repair bulky DNA damage caused by compounds, environmental carcinogens, and exposure to UV-light. In humans hereditary defects in the NER pathway are linked to at least three diseases: xeroderma pigmentosum (XP), Cockayne syndrome (CS), and trichothiodystrophy (TTD). The repair of damaged DNA involves at least 30 polypeptides within two different sub-pathways of NER known as transcription-coupled repair (TCR-NER) and global genome repair (GGR-NER). TCR refers to the expedited repair of lesions located in the actively transcribed strand of genes by RNA polymerase II (RNAP II). In GGR-NER the first step of damage recognition involves XPC-hHR23B complex together with XPE complex (in prokaryotes, uvrAB complex). The following steps of GGR-NER and TCR-NER are similar.
